Biotin biosynthesis in Abyssogena phaseoliformis symbiont OG214

Genome GCF_016592595.1 (Gammaproteobacteria); 6 of 8 orthologous groups present.

- UbiE, Ubiquinone/menaquinone biosynthesis C-methylase UbiE/MenG (COG2226): CVPH_RS00945 (WP_201341681.1, 262 aa), CVPH_RS09680 (WP_201341501.1, 246 aa)
- BioF, 7-keto-8-aminopelargonate synthetase (COG0156; EC 2.3.1.47): CVPH_RS06555 (WP_201340910.1, 369 aa)
- BioA, Adenosylmethionine-8-amino-7-oxononanoate aminotransferase (COG0161; EC 2.6.1.62): CVPH_RS08150 (WP_201341249.1, 412 aa)
- BioD, Dethiobiotin synthetase (COG0132; EC 6.3.3.3): CVPH_RS00050 (WP_201341533.1, 213 aa)
- BioB, Biotin synthase (COG0502; EC 2.8.1.6): CVPH_RS04810 (WP_201342357.1, 322 aa)
- BirA2, Biotin-protein ligase (COG0340; EC 6.3.4.15): CVPH_RS07525 (WP_201342455.1, 250 aa)
Not found in this genome: CypX (COG2124), BioW (COG1424)
